EMBL GEMs Ammonifex degensii KC4, a genome-scale metabolic model of Ammonifex degensii KC4: subsystems with one or two reactions
The model file names no subsystems; reactions are grouped by the subsystem or pathway that their identifiers have in BiGG, VMH, KEGG or MetaCyc, so a group may be only a fragment of its pathway.

- (R)-3-Hydroxyoctanoyl-[acyl-carrier protein] + CoA <=> Acyl carrier protein + (R)-Hydroxyoctanoyl-CoA in the cytosol. 3 Hydroxyacyl ACPCoA Transacylase, no gene assigned.
- 3-Oxooctanoyl-CoA + H+ + NADPH <=> NADP+ + (R)-Hydroxyoctanoyl-CoA in the cytosol. 3R  3 Hydroxyacyl CoANADP oxidoreductase (EC 1.1.1.36), encoded by WP_015738329.1.
Subsystem: PHAs Metabolism

- N-Acetyl-D-glucosamine 6-phosphate <=> N-Acetyl-D-glucosamine 1-phosphate in the cytosol. Phosphoacetylglucosamine mutase (EC 5.4.2.3), encoded by WP_015738278.1.
Subsystem: Aminosugars metabolism

- ATP + CoA + Propionate (n-C3:0) => AMP + Propanoyl-CoA + Diphosphate in the cytosol. Acetyl-CoA synthase (propionate) (EC 6.2.1.17), encoded by WP_015739807.1 or WP_015739815.1.
Subsystem: Propanoate metabolism

- DAMP + DATP <=> 2 DADP in the cytosol. Adenylate kinase (d form), encoded by WP_015739225.1.
- ATP + H+ + Sulfate => Adenosine 5'-phosphosulfate + Diphosphate in the cytosol. Sulfate adenylyltransferase (EC 2.7.7.4), encoded by WP_015739681.1.
Subsystem: Nucleotides

- 5-amino-1-(5-phospho-D-ribosyl)imidazole + CO2 <=> 5-amino-1-(5-phospho-D-ribosyl)imidazole-4-carboxylate + H+ in the cytosol. Phosphoribosylaminoimidazole carboxylase (EC 4.1.1.21), no gene assigned.
Subsystem: IMP Biosynthesis

- H2O + NAD+ + Indole 3 acetaldehyde => 2 H+ + NADH + Indole 3 acetate in the cytosol. Aldehyde dehydrogenase (indole-3-acetaldehyde, NAD) (EC 1.2.1.3), no gene assigned.
- 2-Oxoglutarate + L-Tryptophan <=> L-Glutamate + Indolepyruvate in the cytosol. Tryptophan transaminase (EC 2.6.1.27), encoded by WP_012818204.1.
Subsystem: Tryptophan metabolism

- Arsenate [extracellular space] <=> Arsenate [periplasm]. Arsenate transporter (extracellular to periplasm), no gene assigned.
- 4-Hydroxyphenylacetate [extracellular space] <=> 4-Hydroxyphenylacetate [periplasm]. 4-hydroxyphenylacetate transport via diffusion (extracellular to periplasm), no gene assigned.
Subsystem: Transport, Outer Membrane

- DCMP + H+ + H2O <=> DUMP + Ammonium in the cytosol. DCMP deaminase (EC 3.5.4.12), encoded by WP_012818228.1.
- Cytosine + Alpha-D-Ribose 1-phosphate => Cytidine + Phosphate in the cytosol. Pyrimidine-nucleoside phosphorylase (cytosine) (EC 2.4.2.2), encoded by WP_015739302.1.
Subsystem: Pyrimidine metabolism

- Farnesyl diphosphate + 7 Isopentenyl diphosphate => 7 Diphosphate + All trans Decaprenyl diphosphate in the cytosol. Decaprenyl synthase (EC 2.5.1.91), encoded by WP_015738609.1.
- Isopentenyl diphosphate + All trans Decaprenyl diphosphate => Diphosphate + Undecaprenyl diphosphate in the cytosol. Undecaprenyl-diphosphate synthase, encoded by WP_015738609.1.
Subsystem: Polyprenyl Metabolism

- ATP + CoA + Hexadecanoate (n-C16:0) => AMP + Palmitoyl-CoA (n-C16:0CoA) + Diphosphate in the cytosol. Fatty acid  CoA ligase  hexadecanoate (EC 6.2.1.3), encoded by WP_015739569.1.
Subsystem: Fatty acid activation

- ATP + 9 CoA + 7 FAD + 8 H2O + 8 NAD+ + Octadecenoate (n-C18:1) => 9 Acetyl-CoA + AMP + 7 FADH2 + 8 H+ + 8 NADH + Diphosphate in the cytosol. FAO10, no gene assigned.
- ATP + 9 CoA + 8 FAD + 8 H2O + 8 NAD+ + Octadecanoate (n-C18:0) => 9 Acetyl-CoA + AMP + 8 FADH2 + 8 H+ + 8 NADH + Diphosphate in the cytosol. Fatty acid oxidation (octadecanoate), no gene assigned.
Subsystem: Fatty Acid Metabolism

- D-Fructose 1-phosphate <=> Dihydroxyacetone phosphate + D-Glyceraldehyde in the cytosol. D Fructose 1 phosphate D glyceraldehyde 3 phosphate lyase (EC 4.1.2.13), encoded by WP_012818212.1.
Subsystem: Fructose and mannose metabolism

- CO2 + H+ + Ferredoxin (reduced form 4:2) => Formate + Ferredoxin (oxidized form 4:2) in the cytosol. Formate Dehydrogenase(Ferredoxin dependent), encoded by WP_015738206.1.
- H+ + 5,10-Methylenetetrahydrofolate + 2 NADH + Ferredoxin (oxidized form 4:2) <=> 5-Methyltetrahydrofolate + 2 NAD+ + Ferredoxin (reduced form 4:2) in the cytosol. 5,10-methylenetetrahydrofolate reductase (Ferredoxin) Electron bifurcating, encoded by WP_015738383.1 and WP_015738384.1.
Subsystem: Wood Ljungadhl Pathway

- Alpha-D-Galactose 1-phosphate + H+ + UTP <=> Diphosphate + UDPgalactose in the cytosol. Galactose 1 phosphate uridylyltransferase (EC 2.7.7.64), encoded by WP_015738480.1.
Subsystem: Galactose metabolism

- ATP + L-Glutamate + Ammonium => ADP + L-Glutamine + H+ + Phosphate in the cytosol. Glutamine synthetase (EC 6.3.1.2), encoded by WP_015738418.1 or WP_015739848.1.
- L-Glutamate + H+ => 4-Aminobutanoate + CO2 in the cytosol. Glutamate Decarboxylase (EC 4.1.1.15), encoded by WP_015738254.1.
Subsystem: Glutamate metabolism

- ATP + (R)-Glycerate => 3-Phospho-D-glycerate + ADP + H+ in the cytosol. Glycerate kinase (EC 2.7.1.31), no gene assigned.
Subsystem: Glyoxylate Metabolism

- Glycolate + O2 => Glyoxylate + Hydrogen peroxide in the cytosol. Glycolate oxidase (EC 1.1.3.15), encoded by WP_015738588.1.
- Glyoxylate + L-Serine <=> Glycine + Hydroxypyruvate in the cytosol. Serine-glyoxilate aminotransferase (EC 2.6.1.45), encoded by WP_012818166.1.
Subsystem: Glyoxylate and dicarboxylate metabolism

- H2O + (R)-S-Lactoylglutathione => Reduced glutathione + H+ + D-Lactate in the cytosol. Hydroxyacylglutathione hydrolase (EC 3.1.2.6), encoded by WP_015738413.1.
- Dihydroxyacetone phosphate => Methylglyoxal + Phosphate in the cytosol. Methylglyoxal synthase (EC 4.2.3.3), spontaneous (no gene).
Subsystem: Methylglyoxal Metabolism

- (R)-S-Lactoylglutathione <=> Reduced glutathione + Methylglyoxal in the cytosol. Glyoxalase I; Ni-dependent (EC 4.4.1.5), no gene assigned.
- ATP + D-Ribulose 5-phosphate => ADP + H+ + D-Ribulose 1,5-bisphosphate in the cytosol. Phosphoribulokinase (EC 2.7.1.19), encoded by WP_015739822.1.
Subsystem: Calvin cycle/Pentose phosphate pathway

- 2 H+ + NADH + Hydroxylamine => H2O + NAD+ + Ammonium in the cytosol. Hydroxylamine reductase (EC 1.7.99.1), encoded by WP_015739862.1.
Subsystem: Nitrite metabolism

- CO2 + H2O <=> H+ + Bicarbonate in the cytosol. HCO3 equilibration reaction (EC 4.2.1.1), spontaneous (no gene).
Subsystem: Butanoate metabolism

- Isocitrate + NAD+ <=> 2-Oxoglutarate + CO2 + NADH in the cytosol. Isocitrate dehydrogenase (NAD) (EC 1.1.1.41), encoded by WP_015739105.1.
Subsystem: Citrate cycle (TCA cycle)

- H+ + NADPH + 0.5 O2 => H2O + NADP+ in the cytosol. Mehler reaction (EC 1.6.3.2), encoded by WP_015738414.1 or WP_015739140.1.
Subsystem: Photosynthesis

- CoA + NAD+ + Propanal <=> H+ + NADH + Propanoyl-CoA in the cytosol. Methylmalonate-semialdehyde dehydrogenase (propanol) (EC 1.2.1.87), no gene assigned.
Subsystem: 1 2 Propanediol Catabolism

- ATP + Deamino-NAD+ + L-Glutamine + H2O => AMP + L-Glutamate + H+ + NAD+ + Diphosphate in the cytosol. Nicotinate-mononucleotide adenylyltransferase (EC 6.3.5.1), encoded by WP_015739606.1.
- H2O + NMN => Phosphate + N Ribosylnicotinamide C11H15N2O5 in the cytosol. Nicotinamide ribonucleotide phosphohydrolase (EC 3.1.3.5), encoded by WP_015738622.1.
Subsystem: NAD Metabolism

- ATP + H2O => ADP + H+ + Phosphate in the cytosol. Nucleoside-triphosphatase (ATP) (EC 3.6.4.9), encoded by WP_015738633.1 or WP_015738953.1 or WP_015739294.1 or WP_015740013.1.
- ATP + H2O => ADP + H+ + Phosphate in the cytosol. ATP maintenance requirement (EC 3.6.1.15, 3.6.1.3, 3.6.1.5), spontaneous (no gene).
Subsystem: Biomass and maintenance functions

- 5 H+ + Nitrite + 2 Ferredoxin (reduced form 4:2) => H2O + 2 Ferredoxin (oxidized form 4:2) + Hydroxylamine in the cytosol. Nitrite Reductase (hydroxylamine forming), no gene assigned.
Subsystem: Nitrate Reduction Pathway

- 4-Methyl-2-oxopentanoate + CoA + NAD+ => CO2 + NADH + Isovaleryl-CoA in the cytosol. 2-oxoisovalerate dehydrogenase (acylating; 4-methyl-2-oxopentaoate) (EC 1.2.1.25), no gene assigned.
Subsystem: Valine, leucine and isoleucine degradation

- Phenylacetic acid [extracellular space] <=> Phenylacetic acid [periplasm]. Phenylacetic acid transport via outer membrane porin, no gene assigned.
Subsystem: Aromatic Acid Breakdown

- ATP + Bicarbonate + Pyruvate => ADP + H+ + Oxaloacetate + Phosphate in the cytosol. Pyruvate carboxylase (EC 6.4.1.1), encoded by WP_015739270.1 and WP_015739271.1.
Subsystem: TCA cycle

- ATP + 2-(Formamido)-N1-(5-phospho-D-ribosyl)acetamidine => ADP + 5-amino-1-(5-phospho-D-ribosyl)imidazole + H+ + Phosphate in the cytosol. Phosphoribosylaminoimidazole synthetase (EC 6.3.3.1), encoded by WP_015738351.1.
Subsystem: Nucleotides and nucleic acids

- CO2 + H2O + D-Ribulose 1,5-bisphosphate => 2 3-Phospho-D-glycerate + 2 H+ in the cytosol. Ribulose-bisphosphate carboxylase (EC 4.1.1.39), encoded by WP_015739823.1.
Subsystem: Central Metabolism

- Pyruvate + L-Serine <=> L-Alanine + Hydroxypyruvate in the cytosol. Serine-pyruvate aminotransferase (EC 2.6.1.51), encoded by WP_012818166.1.
Subsystem: Alanine, aspartate and glutamate metabolism

- H+ + NADPH + Succinyl-CoA <=> CoA + NADP+ + Succinic semialdehyde in the cytosol. Succinyl-coA reductase (NADPH) (EC 1.2.1.76), no gene assigned.
Subsystem: Oxidoreduction of electron transfer metabolites

- Succinate [cytosol] + Fumarate [extracellular space] <=> Fumarate [cytosol] + Succinate [extracellular space]. Succinate:fumarate antiporter, no gene assigned.
Subsystem: FUM transport

- ATP [cytosol] + H2O [cytosol] + Sucrose [extracellular space] => ADP [cytosol] + H+ [cytosol] + Phosphate [cytosol] + Sucrose [cytosol]. Sucrose transport in via ABC transport, no gene assigned.
Subsystem: SUC transport

- DTDP-L-rhamnose + NADP+ <=> DTDP-4-dehydro-6-deoxy-L-mannose + H+ + NADPH in the cytosol. DTDP-4-dehydrorhamnose reductase (EC 1.1.1.133), encoded by WP_015739552.1.
Subsystem: Lipopolysaccharide biosynthesis

- L-Allo-threonine => Acetaldehyde + Glycine in the cytosol. L-allo-Threonine Aldolase (EC 4.1.2.5), encoded by WP_012818227.1.
- L-Threonine => Acetaldehyde + Glycine in the cytosol. Threonine aldolase (EC 4.1.2.5), encoded by WP_012818227.1.
Subsystem: Glycine, serine, alanine, and threonine metabolism

- H2O + UDP-N-acetyl-D-glucosamine => N-Acetyl-D-mannosamine + H+ + UDP in the cytosol. UDP-N-acetyl-D-glucosamine 2-epimerase (Hydrolysis) (EC 5.1.3.7), encoded by WP_012818230.1.
Subsystem: Aminosugar metabolism

- 2 H+ + H2O + Urea => CO2 + 2 Ammonium in the cytosol. Urease (EC 3.5.1.5), no gene assigned.
Subsystem: UREA CYCLE